Gluconeogenesis in Aphelocoma coerulescens

Class: Carbohydrate biosynthesis. Proteins placed by automatic annotation (unreviewed entries).

Member: phosphoenolpyruvate carboxykinase (GTP) (EC 4.1.1.32). Genes: Pck1 (APHCOE_R12673, A0A7K7C474)
  oxaloacetate + GTP = phosphoenolpyruvate + GDP + CO2 [RHEA:10388]
  L-seryl-[protein] + GTP = O-phospho-L-seryl-[protein] + GDP + H(+) [RHEA:64020]
Member: fructose-bisphosphatase (EC 3.1.3.11). Genes: Fbp2 (APHCOE_R02611, A0A7K7C0R2), Fbp1 (APHCOE_R02610, A0A7K7C2W5)
  beta-D-fructose 1,6-bisphosphate + H2O = beta-D-fructose 6-phosphate + phosphate [RHEA:11064]
Member: glucose-6-phosphatase (EC 3.1.3.9). Genes: G6pc2 (APHCOE_R11734, A0A7K7BTI9), G6pc (APHCOE_R09625, A0A7K7CJV7)
  D-glucose 6-phosphate + H2O = D-glucose + phosphate [RHEA:16689]
Member: triose-phosphate isomerase (EC 5.3.1.1); methylglyoxal synthase (EC 4.2.3.3). Genes: Tpi1 (APHCOE_R02880, A0A7K7CLW7)
  D-glyceraldehyde 3-phosphate = dihydroxyacetone phosphate [RHEA:18585]
  dihydroxyacetone phosphate = methylglyoxal + phosphate [RHEA:17937]
